Glycolysis in Nostocoides japonicum T1-X7

Class: Carbohydrate degradation. Proteins placed by automatic annotation (unreviewed entries).

Sub-pathway: D-glyceraldehyde 3-phosphate and glycerone phosphate from D-glucose
Step 2 of 4: glucose-6-phosphate isomerase (EC 5.3.1.9). Genes: pgi (BN12_130067, A0A077LT32), pgi (BN12_1240008, A0A077LTC4)
  alpha-D-glucose 6-phosphate = beta-D-fructose 6-phosphate [RHEA:11816]
Step 3 of 4: diphosphate--fructose-6-phosphate 1-phosphotransferase (EC 2.7.1.90). Genes: pfp (BN12_2620011, A0A077LWZ8)
  beta-D-fructose 6-phosphate + diphosphate = beta-D-fructose 1,6-bisphosphate + phosphate + H(+) [RHEA:13613]
Step 4 of 4: fructose-bisphosphate aldolase (EC 4.1.2.13). Genes: fba (BN12_4140009, A0A077LZF3)
  beta-D-fructose 1,6-bisphosphate = D-glyceraldehyde 3-phosphate + dihydroxyacetone phosphate [RHEA:14729]

Sub-pathway: D-glyceraldehyde 3-phosphate from glycerone phosphate
Step 1 of 1: triose-phosphate isomerase (EC 5.3.1.1). Genes: tpiA (BN12_130060, A0A077LTH7)
  D-glyceraldehyde 3-phosphate = dihydroxyacetone phosphate [RHEA:18585]

Sub-pathway: pyruvate from D-glyceraldehyde 3-phosphate
Step 2 of 5: phosphoglycerate kinase (EC 2.7.2.3). Genes: pgk (BN12_130059, A0A077LX62)
  (2R)-3-phosphoglycerate + ATP = (2R)-3-phospho-glyceroyl phosphate + ADP [RHEA:14801]
Step 3 of 5: phosphoglycerate mutase (2,3-diphosphoglycerate-dependent) (EC 5.4.2.11); phosphoglycerate mutase (2,3-diphosphoglycerate-independent) (EC 5.4.2.12). Genes: gpmA (BN12_2660015, A0A077LWD2)
  (2R)-2-phosphoglycerate = (2R)-3-phosphoglycerate [RHEA:15901]
Step 4 of 5: phosphopyruvate hydratase (EC 4.2.1.11). Genes: eno (BN12_2450005, A0A077LWF0), eno (BN12_840010, A0A077M8D0)
  (2R)-2-phosphoglycerate = phosphoenolpyruvate + H2O [RHEA:10164]
Step 5 of 5: pyruvate kinase (EC 2.7.1.40). Genes: pyk (BN12_4080005, A0A077M073)
  pyruvate + ATP = phosphoenolpyruvate + ADP + H(+) [RHEA:18157]
